Organism: Arabidopsis thaliana
Source: PlantRegMap

Targets from ChIP-seq or literature (1):
AMS

Regulon: MYB65 targets
Transcription factor gene: AT3G11440
